A KEGG organism pathway
Organism: Poriferisphaera corsica (Prokaryotes > Bacteria > Planctomycetota > Poriferisphaera)
Derived from the reference map by orthology, which does not show that the pathway is active here.

Reactions
D-Ornithine <=> 5-Amino-2-oxopentanoic acid. D-Ornithine + 2-Oxo acid <=> 5-Amino-2-oxopentanoic acid + D-Amino acid (R02459, EC 2.6.1.21). Catalysed by D-alanine transaminase: dat (KS4_05410).
D-Arginine <=> 5-Guanidino-2-oxopentanoate. D-Arginine + 2-Oxo acid <=> 5-Guanidino-2-oxopentanoate + D-Amino acid (R02924, EC 2.6.1.21). Catalysed by D-alanine transaminase: dat.
L-Alanine <=> D-Alanine (R00401, EC 5.1.1.1). Catalysed by alanine racemase: alr (KS4_08630).
D-Alanine <=> Pyruvate. D-Alanine + 2-Oxoglutarate <=> Pyruvate + D-Glutamate (R01148, EC 2.6.1.21). Catalysed by D-alanine transaminase: dat.
D-Alanine => D-Alanyl-D-alanine. ATP + 2 D-Alanine <=> ADP + Orthophosphate + D-Alanyl-D-alanine (R01150, EC 6.3.2.4). Catalysed by D-alanine-D-alanine ligase: ddl (KS4_01000), KS4_29140.
D-Alanine <=> Pyruvate. D-Amino acid + Pyruvate <=> 2-Oxo acid + D-Alanine (R01344, EC 2.6.1.21). Catalysed by D-alanine transaminase: dat.
D-Glutamine => D-Glutamate. D-Glutamine + H2O <=> D-Glutamate + Ammonia (R01579, EC 3.5.1.2). Catalysed by phosphoribosylformylglycinamidine synthase subunit PurQ / glutaminase: purQ (KS4_19170).
D-Glutamate => UDP-N-acetylmuramoyl-L-alanyl-D-glutamate. ATP + UDP-N-acetylmuramoyl-L-alanine + D-Glutamate <=> ADP + Orthophosphate + UDP-N-acetylmuramoyl-L-alanyl-D-glutamate (R02783, EC 6.3.2.9). Catalysed by UDP-N-acetylmuramoylalanine--D-glutamate ligase: murD (KS4_29990).
D-Phenylalanine <=> Phenylpyruvate. D-Phenylalanine + 2-Oxoglutarate <=> Phenylpyruvate + D-Glutamate (R01582, EC 2.6.1.21). Catalysed by D-alanine transaminase: dat.
LL-2,6-Diaminoheptanedioate <=> meso-2,6-Diaminoheptanedioate (R02735, EC 5.1.1.7). Catalysed by diaminopimelate epimerase: dapF (KS4_22840).
meso-2,6-Diaminoheptanedioate => L-Lysine. meso-2,6-Diaminoheptanedioate <=> L-Lysine + CO2 (R00451, EC 4.1.1.20). Catalysed by diaminopimelate decarboxylase: lysA (KS4_30880).
D-Lysine => 6-Amino-2-oxohexanoate. D-Lysine + 2-Oxo acid <=> 6-Amino-2-oxohexanoate + D-Amino acid (R02851, EC 2.6.1.21). Catalysed by D-alanine transaminase: dat.

The pathway described above: D-Amino acid metabolism - Poriferisphaera corsica
KEGG pathway pcor00470
Class: Metabolism > Metabolism of other amino acids
